# Protein translocation > endoplasmic reticulum > co-translational insertion system > SRP (signal recognition particle) receptor complex

Organism: Arabidopsis thaliana
Source: MapMan bin assignment (MapMan store resource 532)

Protein translocation > endoplasmic reticulum > co-translational insertion system > SRP (signal recognition particle) receptor complex > component SR-alpha (1):
- AT4G30600 (signal recognition particle receptor alpha subunit family protein)

Protein translocation > endoplasmic reticulum > co-translational insertion system > SRP (signal recognition particle) receptor complex > component SR-beta (2):
- AT2G18770 (P-loop containing nucleoside triphosphate hydrolases superfamily protein)
- AT5G05670 (signal recognition particle binding protein)

Identifier: 23.3.1.2
Parent bin: Protein translocation > endoplasmic reticulum > co-translational insertion system
Child terms with annotated genes: Protein translocation > endoplasmic reticulum > co-translational insertion system > SRP (signal recognition particle) receptor complex > component SR-alpha (1); Protein translocation > endoplasmic reticulum > co-translational insertion system > SRP (signal recognition particle) receptor complex > component SR-beta (2)
